# Cell cycle organisation > mitosis and meiosis > metaphase to anaphase transition > Anaphase-Promoting Complex/Cyclosome (APC/C)-dependent ubiquitination > APC/C E3 ubiquitin protein ligase complex > arc lamp subcomplex > component APC7

Organism: Spirodela polyrhiza
Source: MapMan bin assignment (PLAZA 5.0)

Genes assigned to this bin (1):
- Spipo6G0045500

Identifier: 13.3.3.1.1.2.3
Parent bin: Cell cycle organisation > mitosis and meiosis > metaphase to anaphase transition > Anaphase-Promoting Complex/Cyclosome (APC/C)-dependent ubiquitination > APC/C E3 ubiquitin protein ligase complex > arc lamp subcomplex
